Inositol phosphate metabolism - Exiguobacterium aurantiacum
KEGG pathway eaur00562
Organism: Exiguobacterium aurantiacum (Prokaryotes > Bacteria > Bacilli > Exiguobacterium)
The steps and any description are KEGG's general ones. This genome's genes are matched to them by orthology.
Class: Metabolism > Carbohydrate metabolism

Reactions:
* 2-Deoxy-5-keto-D-gluconic acid 6-phosphate => Glycerone phosphate + 3-Oxopropanoate. 2-Deoxy-5-keto-D-gluconic acid 6-phosphate <=> 3-Oxopropanoate + Glycerone phosphate (R05378, EC 4.1.2.29). Catalysed by 6-phospho-5-dehydro-2-deoxy-D-gluconate aldolase: fba (NMQ00_02215).
* Glycerone phosphate => D-Glyceraldehyde 3-phosphate. D-Glyceraldehyde 3-phosphate <=> Glycerone phosphate (R01015, EC 5.3.1.1). Catalysed by triosephosphate isomerase (TIM): tpiA (NMQ00_04885).
* scyllo-Inositol <=> 2,4,6/3,5-Pentahydroxycyclohexanone. scyllo-Inositol + NADP+ <=> 2,4,6/3,5-Pentahydroxycyclohexanone + NADPH + H+ (R09954, EC 1.1.1.-). Catalysed by scyllo-inositol 2-dehydrogenase (NADP+): NMQ00_08045.
